S-adenosyl-L-methionine biosynthesis in Martelella mediterranea

Class: Amino-acid biosynthesis. Proteins placed by automatic annotation (unreviewed entries).

Other members. Genes: EDC90_100356 (A0A4R3P1D5)
